# Cutin, suberine and wax biosynthesis - Dichomitus squalens
KEGG pathway dsq00073
Organism: Dichomitus squalens (Eukaryotes > Fungi > Basidiomycetes > Agaricomycetes)
Projected from a reference pathway through KEGG orthologs, so not all of it need apply to this organism.
Class: Metabolism > Lipid metabolism

Reactions:
- 18-Hydroxyoleate => 9,10-Epoxy-18-hydroxystearate. 18-Hydroxyoleate + Lipid hydroperoxide <=> 9,10-Epoxy-18-hydroxystearate + Alcohol (R09463, EC 1.11.2.3). Catalysed by peroxygenase: DICSQDRAFT_105900.
- (9Z)-Octadecenoic acid => 9,10-Epoxystearate. (9Z)-Octadecenoic acid + Lipid hydroperoxide <=> 9,10-Epoxystearate + Alcohol (R09462, EC 1.11.2.3). Catalysed by peroxygenase: DICSQDRAFT_105900.
